Pathway: Pentose and glucuronate interconversions - Dyella jiangningensis
KEGG pathway dji00040
Organism: Dyella jiangningensis (Prokaryotes > Bacteria > other Gammaproteobacteria > Dyella)
Derived from the reference map by orthology, which does not show that the pathway is active here.
Class: Metabolism > Carbohydrate metabolism

[Glucuronate degradation, glucuronate => pyruvate + glyceraldehyde-3P (module M00061, complete in this genome)]
(1) D-Glucuronate <=> D-Fructuronate (R01482, EC 5.3.1.12). Catalysed by glucuronate isomerase: CH75_19375.
(2) D-Fructuronate <=> D-Mannonate. D-Mannonate + NAD+ <=> D-Fructuronate + NADH + H+ (R02454, EC 1.1.1.57). Catalysed by fructuronate reductase: CH75_19385.
(3) D-Mannonate <=> 2-Dehydro-3-deoxy-D-gluconate. D-Mannonate <=> 2-Dehydro-3-deoxy-D-gluconate + H2O (R05606, EC 4.2.1.8). Catalysed by mannonate dehydratase: CH75_19405.
(4) 2-Dehydro-3-deoxy-D-gluconate <=> 2-Dehydro-3-deoxy-6-phospho-D-gluconate. ATP + 2-Dehydro-3-deoxy-D-gluconate <=> ADP + 2-Dehydro-3-deoxy-6-phospho-D-gluconate (R01541, EC 2.7.1.45). Catalysed by 2-dehydro-3-deoxygluconokinase: CH75_19390.
(5) 2-Dehydro-3-deoxy-6-phospho-D-gluconate <=> Pyruvate + D-Glyceraldehyde 3-phosphate. 2-Dehydro-3-deoxy-6-phospho-D-gluconate <=> D-Glyceraldehyde 3-phosphate + Pyruvate (R05605, EC 4.1.2.14). Catalysed by 2-dehydro-3-deoxyphosphogluconate aldolase / (4S)-4-hydroxy-2-oxoglutarate aldolase: CH75_19745.

[Ascorbate biosynthesis, animals, glucose-1P => ascorbate (module M00129, partly present)]
(1) D-Glucose 1-phosphate => UDP-glucose. UTP + D-Glucose 1-phosphate <=> Diphosphate + UDP-glucose (R00289, EC 2.7.7.9). Catalysed by UTP--glucose-1-phosphate uridylyltransferase: CH75_06160.
(2) UDP-glucose <=> UDP-glucuronate. UDP-glucose + H2O + 2 NAD+ <=> UDP-glucuronate + 2 NADH + 2 H+ (R00286, EC 1.1.1.22). Catalysed by UDPglucose 6-dehydrogenase: CH75_10840.
(3) UDP-glucuronate <=> beta-D-Glucuronoside. Reaction R01383. No gene is listed for this step.
(4) beta-D-Glucuronoside => D-Glucuronate. H2O + beta-D-Glucuronoside <=> D-Glucuronate + Alcohol (R01478, EC 3.2.1.31). Catalysed by beta-glucuronidase: CH75_08625.
(5) D-Glucuronate <=> L-Gulonate. L-Gulonate + NADP+ <=> D-Glucuronate + NADPH + H+ (R01481, EC 1.1.1.2). Catalysed by alcohol dehydrogenase (NADP+): CH75_09660.
(6) L-Gulonate => L-Gulono-1,4-lactone. Reaction R02933. No gene is listed for this step.
(7) L-Gulono-1,4-lactone => Ascorbate. Reaction R03184 then R00647 or R10053. No gene is listed for this step.

[Further reactions]
- D-Xylulose <=> D-Xylulose 5-phosphate. ATP + D-Xylulose <=> ADP + D-Xylulose 5-phosphate (R01639, EC 2.7.1.17). Catalysed by xylulokinase: CH75_19435.
- D-Galacturonate <=> D-Tagaturonate (R01983, EC 5.3.1.12). Catalysed by glucuronate isomerase: CH75_19375.
- D-Xylose => D-Xylonolactone. D-Xylose + NAD+ <=> D-Xylonolactone + NADH + H+ (R01429, EC 1.1.1.175). Catalysed by D-xylose 1-dehydrogenase: CH75_21365.
- 2,5-Dioxopentanoate => 2-Oxoglutarate. 2,5-Dioxopentanoate + NADP+ + H2O <=> 2-Oxoglutarate + NADPH + H+ (R00264, EC 1.2.1.26). Catalysed by 2,5-dioxopentanoate dehydrogenase: CH75_13740.
- D-Xylose <=> D-Xylulose (R01432, EC 5.3.1.5). Catalysed by xylose isomerase: CH75_19430.
- D-Ribulose 5-phosphate <=> D-Xylulose 5-phosphate (R01529, EC 5.1.3.1). Catalysed by ribulose-phosphate 3-epimerase: CH75_22765.

[Modules complete in this genome]
- Glucuronate degradation, glucuronate => pyruvate + glyceraldehyde-3P (M00061)
